Oxidative Phosphorylation in Paucibacter sp. KCTC 42545
Subsystem of KBase model GCF_001477625.1, a genome-scale metabolic model of Paucibacter sp. KCTC 42545. It holds 12 reactions and 33 genes.
The model file names no subsystems; reactions are grouped by the subsystem or pathway that their identifiers have in BiGG, VMH, KEGG or MetaCyc, so a group may be only a fragment of its pathway.

- 2 H+ [cytosol] + H2 [cytosol] + Ubiquinone-8 [cytosol] => 2 H+ [extracellular space] + Ubiquinol-8 [cytosol]. hydrogenase (ubiquinone-8: 2 protons) (EC 1.18.99.1), encoded by AT984_RS12300 and AT984_RS21425 and AT984_RS21430.
- FADH2 + Ubiquinone-8 => FAD + H+ + Ubiquinol-8 in the cytosol. succinate dehyrdogenase, encoded by (AT984_RS09400 and AT984_RS09405) or AT984_RS09415 or AT984_RS09410.
- NADH + H+ + 2-Demethylmenaquinone 8 => NAD + 2-Demethylmenaquinol 8 in the cytosol. quinone reductase (EC 1.6.5.2, 1.6.5.3), encoded by AT984_RS15985.
- NADH [cytosol] + NADP [cytosol] + 2 H+ [extracellular space] <=> NAD [cytosol] + NADPH [cytosol] + 2 H+ [cytosol]. NAD(P) transhydrogenase (EC 1.6.1.1), encoded by AT984_RS17100 and AT984_RS17105 and AT984_RS17095.
- L-Lactate + Ubiquinone-8 => Pyruvate + Ubiquinol-8 in the cytosol. lactate oxidation (EC 1.1.2.3), encoded by AT984_RS17325 and AT984_RS05105.
- Formate [cytosol] + 3 H+ [cytosol] + Ubiquinone-8 [cytosol] => CO2 [cytosol] + 2 H+ [extracellular space] + Ubiquinol-8 [cytosol]. formate dehydrogenase (quinone-8: 2 protons) (EC 1.2.2.1), encoded by AT984_RS12075 and AT984_RS12085 and AT984_RS12080 and AT984_RS12070.
- 2 H+ [cytosol] + Nitrate [cytosol] + Ubiquinol-8 [cytosol] => H2O [cytosol] + 2 H+ [extracellular space] + Nitrite [cytosol] + Ubiquinone-8 [cytosol]. Nitrate reductase (Ubiquinol-8) (EC 1.7.99.4), encoded by AT984_RS19665 or AT984_RS21625 or (AT984_RS21635 and AT984_RS21630).
- 2 H+ [cytosol] + Nitrate [cytosol] + Menaquinol 8 [cytosol] <=> H2O [cytosol] + 2 H+ [extracellular space] + Nitrite [cytosol] + Menaquinone 8 [cytosol]. Nitrate reductase (Menaquinol-8), encoded by AT984_RS19675 or AT984_RS19665 or AT984_RS21625.
- NADH + H+ + Menaquinone 8 => NAD + Menaquinol 8 in the cytosol. NADH dehydrogenase (menaquinone-8 & 0 protons) (EC 1.6.5.3), encoded by AT984_RS15985.
- 0.5 O2 [cytosol] + 2 H+ [cytosol] + Menaquinol 8 [cytosol] => H2O [cytosol] + 2 H+ [extracellular space] + Menaquinone 8 [cytosol]. cytochrome oxidase bd (menaquinol-8: 2 protons), encoded by (AT984_RS13820 and AT984_RS21420) or AT984_RS01345 or AT984_RS12300 or (AT984_RS13825 and AT984_RS12310) or AT984_RS01355 or AT984_RS12305 or AT984_RS09415 or AT984_RS01360 or AT984_RS01350.
- Glycerol-3-phosphate + Menaquinone 8 => Glycerone-phosphate + Menaquinol 8 in the cytosol. glycerol-3-phosphate dehydrogenase (menaquinone-8) (EC 1.1.99.5), encoded by AT984_RS20555 and AT984_RS03930.
- L-Lactate + Menaquinone 8 => Pyruvate + Menaquinol 8 in the cytosol. L-Lactate dehydrogenase (menaquinone) (EC 1.1.2.3), encoded by AT984_RS17325 and AT984_RS05105.